Organism: Luteimonas chenhongjianii. Proteins placed by automatic annotation (unreviewed entries).

Sub-pathway: L-homoserine from L-aspartate
Step 1 of 3: aspartate kinase (EC 2.7.2.4); homoserine dehydrogenase (EC 1.1.1.3). Genes: CNR27_01030 (A0A290XHL6)
  L-aspartate + ATP = 4-phospho-L-aspartate + ADP [RHEA:23776]
  L-homoserine + NAD(+) = L-aspartate 4-semialdehyde + NADH + H(+) [RHEA:15757]
  L-homoserine + NADP(+) = L-aspartate 4-semialdehyde + NADPH + H(+) [RHEA:15761]
Step 2 of 3: aspartate-semialdehyde dehydrogenase (EC 1.2.1.11). Genes: asd (CNR27_06950, A0A290XDR7)
  L-aspartate 4-semialdehyde + phosphate + NADP(+) = 4-phospho-L-aspartate + NADPH + H(+) [RHEA:24284]
Step 3 of 3: homoserine dehydrogenase (EC 1.1.1.3). Genes: CNR27_13595 (A0A290XGY1)
  L-homoserine + NAD(+) = L-aspartate 4-semialdehyde + NADH + H(+) [RHEA:15757]
  L-homoserine + NADP(+) = L-aspartate 4-semialdehyde + NADPH + H(+) [RHEA:15761]

Sub-pathway: L-methionine from L-homocysteine (MetH route)
Step 1 of 1: methionine synthase (EC 2.1.1.13). Genes: CNR27_10245 (A0A290XF31)
  (6S)-5-methyl-5,6,7,8-tetrahydrofolate + L-homocysteine = (6S)-5,6,7,8-tetrahydrofolate + L-methionine [RHEA:11172]

Not placed at a step:
Other members. Genes: CNR27_12545 (A0A290XGB3)

Pathway: L-methionine biosynthesis via de novo pathway (amino-acid biosynthesis) in Luteimonas chenhongjianii.
